Regulon: Tp4g18490 targets
Species: Thellungiella parvula
Database: PlantRegMap
Method: promoter motif matches that lie in conserved elements or pass the FunTFBS conservation filter

Targets with a functional binding site (FunTFBS) (301):
Tp1g00590, Tp1g02090, Tp1g02540, Tp1g03230, Tp1g03240, Tp1g03330, Tp1g04080, Tp1g05010, Tp1g05020, Tp1g05410, Tp1g05580, Tp1g06240, Tp1g06550, Tp1g07030, Tp1g07040, Tp1g07370, Tp1g08400, Tp1g09280, Tp1g10100, Tp1g11380, Tp1g12120, Tp1g12640, Tp1g12700, Tp1g12890, Tp1g14100,
Tp1g14490, Tp1g14990, Tp1g15350, Tp1g15360, Tp1g16220, Tp1g16960, Tp1g17050, Tp1g17500, Tp1g19440, Tp1g19580, Tp1g20330, Tp1g20390, Tp1g20650, Tp1g23120, Tp1g25280, Tp1g26180, Tp1g26370, Tp1g26580, Tp1g26590, Tp1g27800, Tp1g32670, Tp1g33390, Tp1g33540, Tp1g33560, Tp1g35100,
Tp1g36530, Tp1g37280, Tp1g37580, Tp1g38050, Tp1g38470, Tp1g38760, Tp1g38770, Tp1g40800, Tp1g40810, Tp1g41090, Tp1g41150, Tp2g03060, Tp2g03940, Tp2g06100, Tp2g06540, Tp2g07360, Tp2g08140, Tp2g12120, Tp2g12940, Tp2g13320, Tp2g15220, Tp2g17920, Tp2g19470, Tp2g21170, Tp2g22600,
Tp2g23050, Tp2g23170, Tp2g24590, Tp2g24610, Tp2g25670, Tp2g26470, Tp2g26860, Tp2g27120, Tp2g27230, Tp2g27240, Tp2g27850, Tp2g27870, Tp2g28020, Tp2g29870, Tp2g30140, Tp3g00090, Tp3g00480, Tp3g01070, Tp3g01380, Tp3g01830, Tp3g03150, Tp3g05660, Tp3g05810, Tp3g06300, Tp3g07380,
Tp3g08490, Tp3g08500, Tp3g08990, Tp3g09590, Tp3g09800, Tp3g11760, Tp3g13190, Tp3g13290, Tp3g13750, Tp3g14500, Tp3g15070, Tp3g15150, Tp3g15260, Tp3g17180, Tp3g20140, Tp3g20150, Tp3g22940, Tp3g23190, Tp3g24060, Tp3g28970, Tp3g29270, Tp3g31290, Tp3g33480, Tp3g33490, Tp3g33910,
Tp4g00550, Tp4g01040, Tp4g02380, Tp4g02390, Tp4g03460, Tp4g04810, Tp4g11640, Tp4g14790, Tp4g15480, Tp4g16720, Tp4g16730, Tp4g17940, Tp4g18880, Tp4g18910, Tp4g20380, Tp4g20940, Tp4g22000, Tp4g22080, Tp4g22260, Tp4g22520, Tp4g23490, Tp4g24400, Tp4g24660, Tp4g24910, Tp4g27470,
Tp4g28820, Tp4g29690, Tp4g29710, Tp5g00150, Tp5g00350, Tp5g01120, Tp5g01850, Tp5g01930, Tp5g02370, Tp5g03430, Tp5g06330, Tp5g06390, Tp5g06450, Tp5g06810, Tp5g07460, Tp5g07740, Tp5g08220, Tp5g08870, Tp5g09280, Tp5g09320, Tp5g09460, Tp5g10440, Tp5g10450, Tp5g10770, Tp5g13690,
Tp5g14410, Tp5g22020, Tp5g23840, Tp5g24770, Tp5g24920, Tp5g25750, Tp5g26520, Tp5g27160, Tp5g28010, Tp5g28020, Tp5g28460, Tp5g28730, Tp5g29120, Tp5g29190, Tp5g29990, Tp5g30200, Tp5g30590, Tp5g32170, Tp5g32600, Tp5g33160, Tp5g33410, Tp5g33760, Tp5g33910, Tp5g33920, Tp5g34090,
Tp5g35210, Tp5g35360, Tp6g00070, Tp6g00960, Tp6g01160, Tp6g01650, Tp6g01720, Tp6g01730, Tp6g02670, Tp6g02980, Tp6g04110, Tp6g05550, Tp6g05580, Tp6g09920, Tp6g13170, Tp6g14650, Tp6g14830, Tp6g15570, Tp6g15630, Tp6g17500, Tp6g17800, Tp6g18740, Tp6g19070, Tp6g19840, Tp6g20170,
Tp6g20180, Tp6g21410, Tp6g21420, Tp6g22370, Tp6g23260, Tp6g23270, Tp6g23620, Tp6g23630, Tp6g24440, Tp6g24450, Tp6g25520, Tp6g26930, Tp6g27680, Tp6g27780, Tp6g28070, Tp6g28080, Tp6g28650, Tp6g29240, Tp6g30370, Tp6g30390, Tp6g31910, Tp6g32080, Tp6g32620, Tp6g32710, Tp6g33480,
Tp6g34220, Tp6g34270, Tp6g34280, Tp6g35550, Tp6g35620, Tp6g35700, Tp6g36090, Tp6g36480, Tp6g38000, Tp6g38480, Tp6g38690, Tp6g40180, Tp6g40800, Tp7g00080, Tp7g00820, Tp7g01190, Tp7g05190, Tp7g07100, Tp7g10090, Tp7g11740, Tp7g12720, Tp7g12820, Tp7g13340, Tp7g14660, Tp7g14670,
Tp7g16600, Tp7g16620, Tp7g16630, Tp7g18310, Tp7g19070, Tp7g19390, Tp7g19650, Tp7g20800, Tp7g20840, Tp7g21580, Tp7g23140, Tp7g23500, Tp7g24360, Tp7g24420, Tp7g26630, Tp7g26760, Tp7g27640, Tp7g28650, Tp7g29200, Tp7g31130, Tp7g33020, Tp7g33520, Tp7g33550, Tp7g35860, Tp7g36090,
Tp7g36870

Targets with a motif in a conserved element (299):
Tp1g25330, Tp5g24940, Tp5g14500, Tp6g32510, Tp2g28360, Tp3g24610, Tp3g30920, Tp1g11550, Tp6g40890, Tp3g21420, Tp7g32280, Tp5g27350, Tp5g04830, Tp1g10480, Tp2g28220, Tp3g21410, Tp5g14540, Tp6g04320, Tp6g16280, Tp7g32250, Tp2g00280, Tp2g24070, Tp1g17120, Tp3g02340, Tp5g11790,
Tp1g07820, Tp5g30210, Tp6g33780, Tp4g03440, Tp5g24120, Tp7g31350, Tp3g09380, Tp2g26780, Tp4g27890, Tp4g29650, Tp7g34560, Tp2g22430, Tp1g22580, Tp5g28130, Tp2g00300, Tp5g06170, Tp7g25390, Tp2g20710, Tp3g13970, Tp1g34920, Tp2g27110, Tp3g04770, Tp3g31650, Tp6g35540, Tp5g25000,
Tp2g00010, Tp6g39680, Tp7g25470, Tp3g12400, Tp6g15710, Tp5g15650, Tp3g10580, Tp3g13840, Tp6g14550, Tp1g10970, Tp1g16350, Tp7g36130, Tp3g29400, Tp3g11900, Tp6g26550, Tp5g10980, Tp5g02600, Tp4g03610, Tp5g23870, Tp6g05370, Tp2g08630, Tp6g17080, Tp7g20350, Tp1g20220, Tp5g23030,
Tp3g08200, Tp7g13820, Tp6g33210, Tp6g08550, Tp1g19340, Tp4g08120, Tp6g13310, Tp1g26530, Tp2g12860, Tp7g25770, Tp3g06320, Tp1g36450, Tp2g16080, Tp5g25340, Tp5g04580, Tp5g22690, Tp2g28370, Tp3g11360, Tp3g17550, Tp5g14280, Tp4g28850, Tp4g27080, Tp3g02220, Tp1g10700, Tp6g03570,
Tp4g00880, Tp6g26690, Tp7g05520, Tp4g28690, Tp3g07900, Tp1g00220, Tp2g03160, Tp3g11800, Tp1g27750, Tp5g24980, Tp1g18470, Tp3g23600, Tp3g32340, Tp7g16030, Tp3g11870, Tp5g16340, Tp5g14720, Tp1g02130, Tp5g23200, Tp2g16030, Tp5g29940, Tp7g34800, Tp6g39590, Tp3g16420, Tp1g41120,
Tp6g03810, Tp3g08700, Tp5g23360, Tp5g22330, Tp3g00560, Tp7g05690, Tp3g02000, Tp2g22860, Tp6g29660, Tp3g06850, Tp4g19560, Tp4g28320, Tp5g27980, Tp7g28990, Tp5g13620, Tp1g17630, Tp1g10490, Tp6g16670, Tp1g03400, Tp5g34590, Tp3g03380, Tp3g20660, Tp6g20460, Tp7g19360, Tp1g22640,
Tp5g17880, Tp5g06830, Tp3g15210, Tp6g13810, Tp2g21690, Tp4g22470, Tp7g05120, Tp5g10290, Tp6g14560, Tp3g00580, Tp5g23350, Tp3g17450, Tp6g23480, Tp1g26220, Tp5g29150, Tp6g30630, Tp7g33730, Tp1g40640, Tp6g05390, Tp7g32510, Tp5g23750, Tp1g23830, Tp1g17240, Tp2g30760, Tp5g29470,
Tp1g23060, Tp7g17840, Tp3g18940, Tp2g11240, Tp7g24470, Tp6g26700, Tp1g04410, Tp5g02110, Tp4g19960, Tp4g02610, Tp4g02220, Tp6g25990, Tp5g30890, Tp6g03920, Tp6g02020, Tp7g01430, Tp5g13450, Tp1g02450, Tp3g08000, Tp6g03980, Tp6g00450, Tp6g20350, Tp2g10330, Tp6g20900, Tp5g32690,
Tp6g11960, Tp6g13300, Tp1g39950, Tp6g26560, Tp1g32600, Tp7g00840, Tp6g17070, Tp6g27450, Tp2g12000, Tp2g00790, Tp4g27220, Tp5g02340, Tp2g16670, Tp7g16830, Tp5g11590, Tp6g16970, Tp7g20380, Tp5g13060, Tp4g22880, Tp4g20020, Tp1g16900, Tp4g00870, Tp3g08610, Tp5g26960, Tp1g04610,
Tp4g22590, Tp3g20440, Tp1g02270, Tp5g12580, Tp2g29900, Tp1g29750, Tp7g00120, Tp7g35700, Tp7g17830, Tp7g35050, Tp4g19190, Tp7g33740, Tp1g28770, Tp5g27990, Tp2g29290, Tp1g03850, Tp1g27720, Tp1g04380, Tp4g10110, Tp1g35830, Tp3g01300, Tp3g15220, Tp3g15540, Tp1g00790, Tp1g16450,
Tp2g22000, Tp5g27030, Tp3g02350, Tp1g20280, Tp7g13690, Tp1g24180, Tp3g11680, Tp3g16150, Tp1g14370, Tp7g34570, Tp1g33520, Tp2g18250, Tp2g30260, Tp7g00100, Tp2g19040, Tp4g20690, Tp3g10570, Tp5g12700, Tp6g26490, Tp6g00610, Tp4g00650, Tp3g12870, Tp6g27300, Tp2g29550, Tp2g22020,
Tp5g08550, Tp3g22750, Tp4g27790, Tp7g28220, Tp5g08530, Tp3g08190, Tp2g11980, Tp4g24870, Tp4g29050, Tp4g21100, Tp5g02410, Tp5g00820, Tp3g09900, Tp1g16580, Tp7g12580, Tp6g16710, Tp6g02410, Tp5g15230, Tp7g36230, Tp4g12750, Tp3g08030, Tp5g08960, Tp6g01700, Tp2g25620
